Organism: Brassica rapa
Source: MapMan bin assignment (PLAZA 5.0)

Genes assigned to this bin (1):
- BraA10t44924Z

MapMan bin: Cell wall organisation > cellulose > cellulose synthase complex (CSC) > CSC trafficking > regulatory protein (PATROL1)
Identifier: 21.1.1.3.2
Parent bin: Cell wall organisation > cellulose > cellulose synthase complex (CSC) > CSC trafficking
